# Arginine biosynthesis - Micropruina glycogenica
KEGG pathway mgg00220
Organism: Micropruina glycogenica (Prokaryotes > Bacteria > Actinomycetota > Micropruina)
Genes are placed on KEGG's reference pathway by orthology. The organism may not use every step.
Class: Metabolism > Amino acid metabolism

[Ornithine biosynthesis, glutamate => ornithine (module M00028, complete in this genome)]
1) L-Glutamate => N-Acetyl-L-glutamate. Acetyl-CoA + L-Glutamate <=> CoA + N-Acetyl-L-glutamate (R00259, EC 2.3.1.1). Catalysed by glutamate N-acetyltransferase / amino-acid N-acetyltransferase: argJ (MPLG2_1780); amino-acid N-acetyltransferase: MPLG2_3270.
2) N-Acetyl-L-glutamate => N-Acetyl-L-glutamate 5-phosphate. ATP + N-Acetyl-L-glutamate <=> ADP + N-Acetyl-L-glutamate 5-phosphate (R02649, EC 2.7.2.8). Catalysed by acetylglutamate kinase: argB (MPLG2_1779).
3) N-Acetyl-L-glutamate 5-phosphate => N-Acetyl-L-glutamate 5-semialdehyde. N-Acetyl-L-glutamate 5-semialdehyde + Orthophosphate + NADP+ <=> N-Acetyl-L-glutamate 5-phosphate + NADPH + H+ (R03443, EC 1.2.1.38). Catalysed by N-acetyl-gamma-glutamyl-phosphate reductase: argC (MPLG2_1781).
4) N-Acetyl-L-glutamate 5-semialdehyde => N-Acetylornithine. N-Acetylornithine + 2-Oxoglutarate <=> N-Acetyl-L-glutamate 5-semialdehyde + L-Glutamate (R02283, EC 2.6.1.11). Catalysed by acetylornithine/N-succinyldiaminopimelate aminotransferase: argD (MPLG2_1778).
5) N-Acetylornithine <=> L-Ornithine. N-Acetylornithine + L-Glutamate <=> L-Ornithine + N-Acetyl-L-glutamate (R02282, EC 2.3.1.35). Catalysed by glutamate N-acetyltransferase / amino-acid N-acetyltransferase: argJ.

[Arginine biosynthesis, ornithine => arginine (module M00844, complete in this genome)]
1) Carbamoyl phosphate + L-Ornithine => L-Citrulline. Carbamoyl phosphate + L-Ornithine <=> Orthophosphate + L-Citrulline (R01398, EC 2.1.3.3). Catalysed by ornithine carbamoyltransferase: argI (MPLG2_2955).
2) L-Citrulline + L-Aspartate => N-(L-Arginino)succinate. ATP + L-Citrulline + L-Aspartate <=> AMP + Diphosphate + N-(L-Arginino)succinate (R01954, EC 6.3.4.5). Catalysed by argininosuccinate synthase: argG (MPLG2_0770).
3) N-(L-Arginino)succinate => L-Arginine + Fumarate. N-(L-Arginino)succinate <=> Fumarate + L-Arginine (R01086, EC 4.3.2.1). Catalysed by argininosuccinate lyase: argH (MPLG2_1776).

[Ornithine-ammonia cycle (module M00978, partly present)]
1) Ammonia => L-Glutamine. ATP + L-Glutamate + Ammonia <=> ADP + Orthophosphate + L-Glutamine (R00253, EC 6.3.1.2). Catalysed by glutamine synthetase: glnA (MPLG2_2481), glnA (MPLG2_2503).
2) L-Glutamine => Carbamoyl phosphate. 2 ATP + L-Glutamine + HCO3- + H2O <=> 2 ADP + Orthophosphate + L-Glutamate + Carbamoyl phosphate (R00575, EC 6.3.5.5). Catalysed by carbamoyl-phosphate synthase large subunit: pyrAB (MPLG2_1440); carbamoyl-phosphate synthase small subunit: pyrAA (MPLG2_1441).
3) Carbamoyl phosphate => L-Citrulline. Reaction R01398 (argI), as in step 1 of module M00844.
4) L-Citrulline => N-(L-Arginino)succinate. Reaction R01954 (argG), as in step 2 of module M00844.
5) N-(L-Arginino)succinate => L-Arginine. Reaction R01086 (argH), as in step 3 of module M00844.
6) L-Arginine => CO2 + Ammonia. Reaction R13308. No gene is listed for this step.

[Further reactions]
- L-Glutamate <=> Ammonia. L-Glutamate + NAD+ + H2O <=> 2-Oxoglutarate + Ammonia + NADH + H+ (R00243, EC 1.4.1.2). Catalysed by glutamate dehydrogenase: gdh (MPLG2_1240).
- L-Glutamate <=> Ammonia. L-Glutamate + NADP+ + H2O <=> 2-Oxoglutarate + Ammonia + NADPH + H+ (R00248, EC 1.4.1.4). Catalysed by glutamate dehydrogenase (NADP+): gdhA (MPLG2_0686).
- L-Arginine <=> L-Citrulline. L-Arginine + H2O <=> L-Citrulline + Ammonia (R00552, EC 3.5.3.6). Catalysed by arginine deiminase: arcA (MPLG2_3718), arcA (MPLG2_3724).
- L-Glutamine => Ammonia. L-Glutamine + H2O <=> L-Glutamate + Ammonia (R00256, EC 3.5.1.2, 6.3.5.5). Catalysed by carbamoyl-phosphate synthase large subunit: pyrAB; carbamoyl-phosphate synthase small subunit: pyrAA; phosphoribosylformylglycinamidine synthase subunit PurQ / glutaminase: purQ (MPLG2_0189).
- 2-Oxoglutarate => L-Glutamate. L-Alanine + 2-Oxoglutarate <=> Pyruvate + L-Glutamate (R00258, EC 2.6.1.2). Catalysed by alanine-synthesizing transaminase: yfbQ (MPLG2_1980).

[Compounds on the reference map, across all species]
CO2; Ammonia; L-Glutamate; 2-Oxoglutarate; L-Aspartate; L-Arginine; L-Glutamine; L-Ornithine; Urea; Fumarate; Carbamoyl phosphate; L-Citrulline; N-Acetylornithine; N-Acetyl-L-glutamate; Urea-1-carboxylate; N-Acetyl-L-glutamate 5-semialdehyde; N-(L-Arginino)succinate; N-Acetyl-L-glutamate 5-phosphate; N-Acetyl-L-citrulline; LysW-L-glutamate; LysW-L-glutamyl 5-phosphate; LysW-L-glutamate 5-semialdehyde; LysW-L-ornithine

[Modules complete in this genome]
- Ornithine biosynthesis, glutamate => ornithine (M00028)
- Arginine biosynthesis, ornithine => arginine (M00844)

[Related pathways]
- Citrate cycle (TCA cycle); Pyrimidine metabolism; Alanine, aspartate and glutamate metabolism; Arginine and proline metabolism; D-Amino acid metabolism; Nitrogen metabolism
